CTP biosynthesis via de novo pathway in Kriegella aquimaris

Class: Pyrimidine metabolism. Proteins placed by automatic annotation (unreviewed entries).

Sub-pathway: UDP from UMP (UMPK route)
Step 1 of 1: UMP kinase (EC 2.7.4.22). Genes: pyrH (SAMN04488514_11624, A0A1G9WR97)
  UMP + ATP = UDP + ADP [RHEA:24400]

Sub-pathway: CTP from UDP
Step 2 of 2: CTP synthase (glutamine hydrolyzing) (EC 6.3.4.2). Genes: pyrG (SAMN04488514_11555, A0A1G9WDI0)
  UTP + L-glutamine + ATP + H2O = CTP + L-glutamate + ADP + phosphate + 2 H(+) [RHEA:26426]
  L-glutamine + H2O = L-glutamate + NH4(+) [RHEA:15889]
  UTP + NH4(+) + ATP = CTP + ADP + phosphate + 2 H(+) [RHEA:16597]
